Organism: Rubricoccus marinus. Proteins placed by automatic annotation (unreviewed entries).

Other members. Genes: lspA (BSZ36_07530, A0A259TZ00)

Pathway: lipoprotein biosynthesis (signal peptide cleavage) (protein modification) in Rubricoccus marinus.
